One subsystem of EMBL GEMs Acidithiobacillus ferrooxidans ATCC 23270, a genome-scale metabolic model of Acidithiobacillus ferrooxidans ATCC 23270: 14 reactions and 12 genes.
The model file names no subsystems; reactions are grouped by the subsystem or pathway that their identifiers have in BiGG, VMH, KEGG or MetaCyc, so a group may be only a fragment of its pathway.

reaction | equation | compartment | EC | gene rule | PMID
1 2 dihydroxy 3 keto 5 methylthiopentene dioxygenase  2 keto 4 methylthiobutyrate | O2 + 1 2 dihydroxy 3 keto 5 methylthiopentene => Formate + 2-keto-4-methylthiobutyrate | cytosol | - | AFE_RS02045 | -
Homoserine O trans acetylase | Acetyl-CoA + L-Homoserine <=> Coenzyme A + O Acetyl L homoserine | cytosol | 2.3.1.31 | metW and metX | -
Metb1 | L-Cysteine + O Acetyl L homoserine => Acetate + L-Cystathionine + H+ | cytosol | 2.5.1.48 | - | -
Cystathionine b-lyase | L-Cystathionine + H2O => L-Homocysteine + Ammonium + Pyruvate | cytosol | 4.4.1.8 | AFE_RS01115 | -
Adenosylhomocysteinase | S-Adenosyl-L-homocysteine + H2O <=> Adenosine + L-Homocysteine | cytosol | 3.3.1.1 | ahcY | -
Methionine synthase | 5-Methyltetrahydrofolate + L-Homocysteine => H+ + L-Methionine + 5,6,7,8-Tetrahydrofolate | cytosol | 2.1.1.13 | metE | -
Methionine adenosyltransferase | ATP + H2O + L-Methionine => S-Adenosyl-L-methionine + Phosphate + Diphosphate | cytosol | 2.5.1.6 | metK | -
Cytosine 5 methyltransferase | S-Adenosyl-L-methionine + Cytosine <=> S-Adenosyl-L-homocysteine + H+ + 5-Methylcytosine | cytosol | 2.1.1.37 | - | -
Methionine g lyase | H2O + L-Methionine => 2-Oxobutanoate + Ammonium + Methanethiol | cytosol | 4.4.1.11 | AFE_RS09520 | -
Methionine oxidation (spontaneous) | Hydrogen peroxide + L-Methionine => H2O + L-Methionine Sulfoxide | cytosol | - | none (spontaneous) | -
L-methionine-S-oxide reductase | L-Methionine Sulfoxide + Reduced thioredoxin => H2O + L-Methionine + Oxidized thioredoxin | cytosol | 1.8.4.14 | msrA or (msrA and trxA) or (msrA and trxC) | -
Methionine oxidation 2 (spontaneous) | Hydrogen peroxide + L-Methionine => H2O + L-methionine-R-sulfoxide | cytosol | - | none (spontaneous) | -
L-methionine-R-sulfoxide reductase | L-methionine-R-sulfoxide + Reduced thioredoxin => H2O + L-Methionine + Oxidized thioredoxin | cytosol | 1.8.4.14 | (trxA and msrB) or (trxC and msrB) | -
METS | 5-Methyltetrahydrofolate + L-Homocysteine => L-Methionine + 5,6,7,8-Tetrahydrofolate | cytosol | 2.1.1.13 | metE | -

Subsystem: Methionine Metabolism